Organism: Jonesia denitrificans DSM 20603. Proteins placed by automatic annotation (unreviewed entries).

Sub-pathway: FMN from riboflavin (ATP route)
Step 1 of 1: riboflavin kinase (EC 2.7.1.26); FAD synthase (EC 2.7.7.2). Genes: Jden_1022 (C7R3E2)
  riboflavin + ATP = FMN + ADP + H(+) [RHEA:14357]
  FMN + ATP + H(+) = FAD + diphosphate [RHEA:17237]

Pathway: FMN biosynthesis (cofactor biosynthesis) in Jonesia denitrificans DSM 20603.
